Pyrimidine salvage in Pseudohongiella spirulinae KCTC 32221

Genome GCF_001444425.1 (Gammaproteobacteria); 5 of 11 orthologous groups present.

- SsnA, Cytosine deaminase (COG0402; EC 3.5.4.1): PS2015_RS08180 (WP_058021741.1, 445 aa)
  cytosine + H2O + H(+) = uracil + NH4(+)
- Udk, Uridine kinase (COG0572; EC 2.7.1.48): PS2015_RS01375 (WP_237113349.1, 216 aa)
  (1) uridine + ATP = UMP + ADP + H(+). (2) cytidine + ATP = CMP + ADP + H(+)
- DeoA, Thymidine phosphorylase (COG0213; EC 2.4.2.4): PS2015_RS01660 (WP_058020536.1, 503 aa)
  thymidine + phosphate = 2-deoxy-alpha-D-ribose 1-phosphate + thymine
- NrdB, Ribonucleotide reductase beta subunit (COG0208; EC 1.17.4.1): PS2015_RS06810 (WP_257721215.1, 394 aa)
  a 2'-deoxyribonucleoside 5'-diphosphate + [thioredoxin]-disulfide + H2O = a ribonucleoside 5'-diphosphate + [thioredoxin]-dithiol
- NrdA, Ribonucleotide reductase alpha subunit (COG0209; EC 1.17.4.1): PS2015_RS06815 (WP_082628016.1, 951 aa)
  a 2'-deoxyribonucleoside 5'-diphosphate + [thioredoxin]-disulfide + H2O = a ribonucleoside 5'-diphosphate + [thioredoxin]-dithiol
Not found in this genome: Cdd (COG0295), Upp (COG0035), PyrR (COG2065), Tdk (COG1435), Udp (COG2820), URH1 (COG1957)
